CTP biosynthesis via de novo pathway in Rodentibacter myodis

Class: Pyrimidine metabolism. Proteins placed by automatic annotation (unreviewed entries).

Sub-pathway: UDP from UMP (UMPK route)
Step 1 of 1: UMP kinase (EC 2.7.4.22). Genes: pyrH (BKL49_08410, A0A1V3JMC0)
  UMP + ATP = UDP + ADP [RHEA:24400]

Sub-pathway: CTP from UDP
Step 2 of 2: CTP synthase (glutamine hydrolyzing) (EC 6.3.4.2). Genes: pyrG (BKL49_09175, A0A1V3JKE3)
  UTP + L-glutamine + ATP + H2O = CTP + L-glutamate + ADP + phosphate + 2 H(+) [RHEA:26426]
  L-glutamine + H2O = L-glutamate + NH4(+) [RHEA:15889]
  UTP + NH4(+) + ATP = CTP + ADP + phosphate + 2 H(+) [RHEA:16597]
